Lipoprotein biosynthesis (diacylglyceryl transfer) in Keratinibaculum paraultunense

Class: Protein modification. Proteins placed by automatic annotation (unreviewed entries).

Member: phosphatidylglycerol--prolipoprotein diacylglyceryl transferase (EC 2.5.1.145). Genes: lgt (EDD65_11536, A0A4R3KQ96), lgt (EDD65_102184, A0A4R3KZY2)
  L-cysteinyl-[prolipoprotein] + a 1,2-diacyl-sn-glycero-3-phospho-(1'-sn-glycerol) = an S-1,2-diacyl-sn-glyceryl-L-cysteinyl-[prolipoprotein] + sn-glycerol 1-phosphate + H(+) [RHEA:56712]
